One subsystem of EMBL GEMs Arcobacter skirrowii L403, a genome-scale metabolic model of Arcobacter skirrowii L403: 3 reactions and 3 genes.
The model file names no subsystems; reactions are grouped by the subsystem or pathway that their identifiers have in BiGG, VMH, KEGG or MetaCyc, so a group may be only a fragment of its pathway.

1. Carboxyspermidine dehydrogenase, EC 1.5.1.43
   L-Aspartate 4-semialdehyde + H+ + NADPH + Putrescine -> H2O + NADP+ + Carboxyspermidine  (cytosol)
   Genes: WP_066407205.1

2. Carboxynorspermidine decarboxylase, EC 4.1.1.96
   H+ + Carboxyspermidine -> CO2 + Spermidine  (cytosol)
   Genes: WP_066407202.1

3. Ornithine transacetylase, EC 2.3.1.35
   N2-Acetyl-L-ornithine + L-Glutamate <-> N-Acetyl-L-glutamate + Ornithine  (cytosol)
   Genes: WP_066159549.1

Subsystem: Amino Acid Metabolism